phaeogem Hapterophycus canaliculatus MALE: (aminomethyl)phosphonate degradation
Organism: Hapterophycus canaliculatus
3 reactions and 19 genes.

1. AMP:pyrophosphate phosphoribosyltransferase (ADENPRIBOSYLTRAN-RXN)
   adenine + 5-phospho-α-D-ribose 1-diphosphate => AMP + diphosphate  (cytosol)
   Genes: (H_canaliculatus_M_contigs31094_2_1 and H_canaliculatus_M_contigs58444_1_1) or (H_canaliculatus_M_contigs5214_2_2) or (H_canaliculatus_M_contigs31094_2_1)

2. Pyrophosphate phosphohydrolase (INORGPYROPHOSPHAT-RXN)
   H2O + diphosphate => H+ + 2 phosphate  (cytosol)
   Genes: (H_canaliculatus_M_contigs4546_2_1 and H_canaliculatus_M_contigs63927_1_1) or (H_canaliculatus_M_contigs8546_1_1) or (H_canaliculatus_M_contigs26216_1_1) or (H_canaliculatus_M_contigs14419_1_1) or (H_canaliculatus_M_contigs29443_1_1 and H_canaliculatus_M_contigs70841_1_1) or (H_canaliculatus_M_contigs17512_1_1) or (H_canaliculatus_M_contigs60201_1_1 and H_canaliculatus_M_contigs35579_1_1) or (H_canaliculatus_M_contigs16286_1_1) or (H_canaliculatus_M_contigs48454_1_1) or (H_canaliculatus_M_contigs4546_2_1) or (H_canaliculatus_M_contigs70841_1_1) or (H_canaliculatus_M_contigs8033_2_1)

3. phosphoribosyl 1,2-cyclic phosphodiesterase (RXN0-6710)
   5-phospho-α-D-ribose 1,2-cyclic phosphate + H2O => H+ + α-D-ribose 1,5-bisphosphate  (cytosol)
   Genes: (H_canaliculatus_M_contigs10624_2_1) or (H_canaliculatus_M_contigs35231_1_1) or (H_canaliculatus_M_contigs36102_1_1)

Genes: H_canaliculatus_M_contigs31094_2_1, H_canaliculatus_M_contigs58444_1_1, H_canaliculatus_M_contigs5214_2_2, H_canaliculatus_M_contigs4546_2_1, H_canaliculatus_M_contigs63927_1_1, H_canaliculatus_M_contigs8546_1_1, H_canaliculatus_M_contigs26216_1_1, H_canaliculatus_M_contigs14419_1_1, H_canaliculatus_M_contigs29443_1_1, H_canaliculatus_M_contigs70841_1_1, H_canaliculatus_M_contigs17512_1_1, H_canaliculatus_M_contigs60201_1_1, H_canaliculatus_M_contigs35579_1_1, H_canaliculatus_M_contigs16286_1_1, H_canaliculatus_M_contigs48454_1_1, H_canaliculatus_M_contigs8033_2_1, H_canaliculatus_M_contigs10624_2_1, H_canaliculatus_M_contigs35231_1_1, H_canaliculatus_M_contigs36102_1_1